AGORA2 Actinomyces cardiffensis F0333: Exchange/demand reaction
Organism: Actinomyces cardiffensis F0333
122 reactions and 103 genes.

reaction | equation | compartment | EC | gene rule | PMID
DM_atp_c_: Demand for ATP, Cytosolic | ATP + H2O => ADP + H+ + phosphate | cytosol | - | - | -
dreplication: DNA replication | => DNA replication | cytosol | - | unknown gene and g.32379.CDS.724 and g.32379.CDS.216 and g.32379.CDS.794 and g.32379.CDS.966 and g.32379.CDS.1010 and (g.32379.CDS.902 or g.32379.CDS.1477) and g.32379.CDS.926 and g.32379.CDS.706 and g.32379.CDS.1179 and g.32379.CDS.1406 and g.32379.CDS.1281 and g.32379.CDS.980 and g.32379.CDS.1211 and g.32379.CDS.290 and unknown gene and g.32379.CDS.663 and g.32379.CDS.1204 and g.32379.CDS.1061 and unknown gene and g.32379.CDS.1830 and unknown gene and g.32379.CDS.901 | -
pbiosynthesis: Protein biosynthesis | => Protein biosynthesis | cytosol | - | g.32379.CDS.956 and unknown gene and g.32379.CDS.768 and g.32379.CDS.645 and g.32379.CDS.208 and g.32379.CDS.1700 and g.32379.CDS.1389 and g.32379.CDS.303 and g.32379.CDS.843 and g.32379.CDS.866 and g.32379.CDS.211 and g.32379.CDS.228 and g.32379.CDS.222 and g.32379.CDS.992 and g.32379.CDS.62 and g.32379.CDS.1528 and g.32379.CDS.820 and g.32379.CDS.786 and g.32379.CDS.1326 and g.32379.CDS.888 and g.32379.CDS.160 and g.32379.CDS.156 and g.32379.CDS.831 and g.32379.CDS.782 and g.32379.CDS.452 and g.32379.CDS.1819 and g.32379.CDS.443 and g.32379.CDS.682 and g.32379.CDS.320 and unknown gene and g.32379.CDS.1450 and g.32379.CDS.1103 and g.32379.CDS.405 and g.32379.CDS.255 and g.32379.CDS.839 and g.32379.CDS.909 and g.32379.CDS.1625 and g.32379.CDS.427 and g.32379.CDS.164 and g.32379.CDS.81 and g.32379.CDS.1513 and g.32379.CDS.74 and g.32379.CDS.344 and g.32379.CDS.292 and g.32379.CDS.367 and g.32379.CDS.1665 and g.32379.CDS.1343 and g.32379.CDS.1299 and g.32379.CDS.1177 and g.32379.CDS.1683 and g.32379.CDS.1712 and g.32379.CDS.854 and g.32379.CDS.648 and g.32379.CDS.1570 and unknown gene and g.32379.CDS.1647 and g.32379.CDS.997 and g.32379.CDS.1748 and g.32379.CDS.758 and g.32379.CDS.1542 and g.32379.CDS.621 and g.32379.CDS.600 and g.32379.CDS.1719 and g.32379.CDS.1297 and g.32379.CDS.166 and g.32379.CDS.1429 and g.32379.CDS.570 and unknown gene and g.32379.CDS.1686 and g.32379.CDS.1390 and g.32379.CDS.1366 and g.32379.CDS.263 and g.32379.CDS.1354 and g.32379.CDS.417 and g.32379.CDS.1019 and g.32379.CDS.52 and g.32379.CDS.988 | -
rtranscription: RNA transcription | => RNA transcription | cytosol | - | g.32379.CDS.591 and g.32379.CDS.671 and unknown gene and g.32379.CDS.20 and g.32379.CDS.1090 and unknown gene and g.32379.CDS.1463 and g.32379.CDS.465 and g.32379.CDS.389 and unknown gene and g.32379.CDS.1268 and g.32379.CDS.243 and g.32379.CDS.444 | -
Boundary reactions, cytosol, leaves the system: 4-Hydroxy-benzyl alcohol; 5-Methylthio-D-ribose; Sodium; L-homocysteine; teichuronic acid (GlcA + GalNac, 45 repeating unit).
Boundary reactions, cytosol, both ways: 4,5-dihydroxy-2,3-pentanedione; Produced biomass; Peptidoglycan polymer (n-1 subunits).
Boundary reactions, extracellular space, both ways: 1,2-Diacyl-sn-glycerol (dioctadecanoyl, n-C18:0); meso-2,6-Diaminoheptanedioate; 4-Aminobenzoate; 4-Amino-5-hydroxymethyl-2-methylpyrimidine; 4-hydroxybenzoate; Acetate; N-acetyl-D-glucosamine; D-alanine; L-alanine; L-alanyl-L-aspartate; L-alanyl-L-glutamine; L-alanyl-L-glutamate; L-alanylglycine; L-alanyl-L-histidine; L-alanyl-L-leucine; L-alanyl-L-threonine; L-arabinose; Arbutin; L-asparagine; Biotin; calcium(2+); Cadmium; L-cysteinylglycine; Chloride; Carbon dioxide; Co2+; Cu2+; Gemcitabine; 2,2-Difluorodeoxyuridine; 2-deoxy-D-ribose; Fe3+; Folate; Formate; D-Fructose; Fumarate; galactitol; D-Glucosamine; D-glucose; L-glutamate; Glycine; Glycyl-L-asparagine; Glycyl-L-aspartate; glycine betaine; Glycerol; Glycerol 3-phosphate; Gly-Cys; Glycyl-L-glutamine; Glycyl-L-glutamate; Glycylleucine; Glycyl-L-methionine; Glycylphenylalanine; Glycylproline; Glycyl-L-tyrosine; Guanine; proton; Water; Hg2+; Hypoxanthine; L-isoleucine; myo-inositol; potassium; D-lactate; L-lactate; L-leucine; L-lysine; Maltose; D-Mannose; D-Methionine; L-methionine; L-methionyl-L-alanine; L-Methionine Sulfoxide; magnesium; Mn2+; D-Mannitol; Menaquinone 8; Sodium; Nicotinate; Ammonium; Nitrite; Nitrate; O2; octadecanoate (n-C18:0); Lead; L-phenylalanine; Protoheme; hydrogenphosphate; (R)-Pantothenate; Diphosphate; L-proline; Pyridoxamine; Pyridoxal; Pyridoxine; D-ribose; Riboflavin; Salicin; D-glucitol; D-serine; L-serine; Siroheme; sulfate; Spermidine; Succinate; Sucrose; Thiamin; Trehalose; L-tryptophan; L-tyrosine; L-valine; Xanthine; Zinc.